MapMan bin: Coenzyme metabolism > FMN/FAD biosynthesis > riboflavin kinase
Species: Oropetium thomaeum
Database: MapMan bin assignment (PLAZA 5.0)
Identifier: 7.10.9
Parent bin: Coenzyme metabolism > FMN/FAD biosynthesis

Genes assigned to this bin (1):
- Ot_Chr1_gn30638
